A KEGG organism pathway
Organism: Cygnus atratus (black swan) (Eukaryotes > Animals > Birds > Anseriformes)
The steps and any description are KEGG's general ones. This genome's genes are matched to them by orthology.

## Reaction sequence 1 (genes listed for only part of it)
1. Heparan sulfate <=> (GlcA)2 (GlcN)1 (GlcNAc)1 (LIdoA)1 (S)4. Heparan sulfate + H2O <=> Heparan sulfate + G13034 (R07811, EC 3.2.1.166, 3.2.1.-). Catalysed by heparanase: HPSE (118251572); heparanase 2: HPSE2 (118244963).
2. (GlcA)2 (GlcN)1 (GlcNAc)1 (LIdoA)1 (S)4 => (GlcA)2 (GlcN)1 (GlcNAc)1 (LIdoA)1 (S)3. G13034 + H2O <=> G13035 + Sulfate (R07812, EC 3.1.6.13). Catalysed by iduronate 2-sulfatase: IDS (118245592).
3. (GlcA)2 (GlcN)1 (GlcNAc)1 (LIdoA)1 (S)3 => (GlcA)2 (GlcN)1 (GlcNAc)1 (S)3. G13035 + H2O <=> G13036 + L-Iduronic acid (R07813, EC 3.2.1.76). Catalysed by L-iduronidase: IDUA (118256872).
4. (GlcA)2 (GlcN)1 (GlcNAc)1 (S)3 => (GlcA)2 (GlcN)1 (GlcNAc)1 (S)2. G13036 + H2O <=> G13037 + Sulfate (R07814, EC 3.10.1.1). Catalysed by N-sulfoglucosamine sulfohydrolase: SGSH (118259283).
5. (GlcA)2 (GlcN)1 (GlcNAc)1 (S)2 => (GlcA)2 (GlcNAc)2 (S)2. Acetyl-CoA + G13037 <=> CoA + G13038 (R07815, EC 2.3.1.78). Catalysed by heparan-alpha-glucosaminide N-acetyltransferase: HGSNAT (118246611).
6. (GlcA)2 (GlcNAc)2 (S)2 => (GlcA)2 (GlcNAc)1 (S)2. G13038 + H2O <=> G13039 + N-Acetyl-D-glucosamine (R07816, EC 3.2.1.50). Catalysed by alpha-N-acetylglucosaminidase: NAGLU (118259177).
7. (GlcA)2 (GlcNAc)1 (S)2 => (GlcA)2 (GlcNAc)1 (S)1. Reaction R07817. No gene is listed for this step.
8. (GlcA)2 (GlcNAc)1 (S)1 => (GlcA)1 (GlcNAc)1 (S)1. G13040 + H2O <=> G09660 + D-Glucuronate (R07818, EC 3.2.1.31). Catalysed by beta-glucuronidase: GUSB (118254203).
9. (GlcA)1 (GlcNAc)1 (S)1 => (GlcA)1 (GlcNAc)1. G09660 + H2O <=> G02632 + Sulfate (R07819, EC 3.1.6.14). Catalysed by N-acetylglucosamine-6-sulfatase: GNS (118246706).

## Reaction sequence 2 (genes listed for only part of it)
1. Keratan sulfate => (Gal)2 (GlcNAc)2 (S)3. Reaction R07805. No gene is listed for this step.
2. (Gal)2 (GlcNAc)2 (S)3 => (Gal)2 (GlcNAc)2 (S)2. G01945 + H2O <=> G01977 + Sulfate (R07806, EC 3.1.6.4). Catalysed by N-acetylgalactosamine-6-sulfatase: GALNS (118257825).
3. (Gal)2 (GlcNAc)2 (S)2 => (Gal)1 (GlcNAc)2 (S)2. G01977 + H2O <=> G13073 + D-Galactose (R07807, EC 3.2.1.23). Catalysed by beta-galactosidase: GLB1 (118259385).
4. (Gal)1 (GlcNAc)2 (S)2 => (Gal)1 (GlcNAc)2 (S)1. G13073 + H2O <=> G13074 + Sulfate (R07808, EC 3.1.6.14). Catalysed by N-acetylglucosamine-6-sulfatase: GNS.
5. (Gal)1 (GlcNAc)2 (S)1 => (Gal)1 (GlcNAc)1 (S)1. G13074 + H2O <=> G01391 + N-Acetyl-D-glucosamine (R07809, EC 3.2.1.52). Catalysed by hexosaminidase: HEXB (118251492), HEXA (118258124).
- Alternative to steps 4-5: (Gal)1 (GlcNAc)2 (S)2 => (Gal)1 (GlcNAc)1 (S)1. G13073 + H2O <=> G01391 + N-Acetyl-D-glucosamine 6-sulfate (R07810, EC 3.2.1.52). Catalysed by hexosaminidase: HEXB, HEXA.

## Reaction sequence 3 (genes listed for only part of it)
1. Dermatan sulfate => (GalNAc)2 (GlcA)1 (LIdoA)1 (S)3. Reaction R07820. No gene is listed for this step.
2. (GalNAc)2 (GlcA)1 (LIdoA)1 (S)3 => (GalNAc)2 (GlcA)1 (LIdoA)1 (S)2. G13041 + H2O <=> G13042 + Sulfate (R07821, EC 3.1.6.13). Catalysed by iduronate 2-sulfatase: IDS.
3. (GalNAc)2 (GlcA)1 (LIdoA)1 (S)2 => (GalNAc)2 (GlcA)1 (S)2. G13042 + H2O <=> G12336 + L-Iduronic acid (R07822, EC 3.2.1.76). Catalysed by L-iduronidase: IDUA.
4. (GalNAc)2 (GlcA)1 (S)2 => (GalNAc)2 (GlcA)1 (S)1. G12336 + H2O <=> G13043 + Sulfate (R07823, EC 3.1.6.12). Catalysed by arylsulfatase B: ARSB (118251450).
5. (GalNAc)2 (GlcA)1 (S)1 => DWA-2. G13043 + H2O <=> DWA-2 + N-Acetylgalactosamine (R07824, EC 3.2.1.35). Catalysed by hyaluronoglucosaminidase: HYAL1 (118248095), HYAL2 (118248106), HYAL3 (118248215), SPAM1 (118254271), 118254276, HYAL4 (118254279).

## Further reactions
- (GalNAc)2 (GlcA)1 (S)2 => DWA-2. G12336 + H2O <=> DWA-2 + N-Acetylgalactosamine 4-sulfate (R07825, EC 3.2.1.35). Catalysed by hyaluronoglucosaminidase: HYAL1, HYAL2, HYAL3, SPAM1, 118254276, HYAL4.
- Hyaluronic acid => (GlcA)2 (GlcNAc)2. Hyaluronic acid + H2O <=> Hyaluronic acid + G00526 (R10905, EC 3.2.1.35). Catalysed by hyaluronoglucosaminidase: HYAL1, HYAL2, HYAL3, SPAM1, 118254276, HYAL4.
- (GlcA)2 (GlcNAc)2 => (GlcA)1 (GlcNAc)2. G00526 + H2O <=> G00711 + D-Glucuronate (R10830, EC 3.2.1.31). Catalysed by beta-glucuronidase: GUSB.

The pathway described above: Glycosaminoglycan degradation - Cygnus atratus (black swan)
KEGG pathway cata00531
Class: Metabolism > Glycan biosynthesis and metabolism

## Modules complete in this genome
- Dermatan sulfate degradation (M00076)
- Chondroitin sulfate degradation (M00077)
- Heparan sulfate degradation (M00078)
- Keratan sulfate degradation (M00079)
